# DNA replication - Anopheles arabiensis
KEGG pathway aara03030
Organism: Anopheles arabiensis (Eukaryotes > Animals > Insects > Diptera)
Projected from a reference pathway through KEGG orthologs, so not all of it need apply to this organism.
Class: Genetic Information Processing > Replication and repair

## Genes
* mtSSB (120908803): single-stranded DNA-binding protein, mitochondrial [K03111]
* rnh1 (120902352): ribonuclease H1 [K03469; EC 3.1.26.4]
* RpA-70 (120895961): replication protein A 70 kDa DNA-binding subunit [K07466]
* PCNA (120904172): proliferating cell nuclear antigen [K04802]
* Dna2 (120905816): DNA replication ATP-dependent helicase/nuclease DNA2 isoform X1 [K10742; EC 5.6.2.3, 3.1.-.-]
* Fen1 (120904179): flap endonuclease 1 [K04799; EC 3.1.-.-]
* DNAlig1 (120905177): DNA ligase 1 isoform X1 [K10747; EC 6.5.1.1, 6.5.1.6, 6.5.1.7]
* DNApol-alpha180 (120896227): DNA polymerase alpha catalytic subunit [K02320; EC 2.7.7.7]
* DNApol-alpha73 (120897177): DNA polymerase alpha subunit B isoform X1 [K02321]
* DNApol-alpha50 (120897366): DNA primase small subunit [K02684; EC 2.7.7.102]
* Prim2 (120897198): DNA primase large subunit [K02685]
* PolD1 (120902132): DNA polymerase delta catalytic subunit [K02327; EC 2.7.7.7]
* PolD2 (120902551): DNA polymerase delta subunit 2 isoform X1 [K02328]
* PolD3 (120901523): DNA polymerase delta subunit 3 [K03504]
* DNApol-epsilon255 (120895186): DNA polymerase epsilon catalytic subunit 1 [K02324; EC 2.7.7.7]
* DNApol-epsilon58 (120896723): DNA polymerase epsilon subunit 2 [K02325; EC 2.7.7.7]
* Chrac-14 (120895789): DNA polymerase epsilon subunit 3 [K02326; EC 2.7.7.7]
* PolE4 (120893762): DNA polymerase epsilon subunit 4 [K03506; EC 2.7.7.7]
* Mcm2 (120897442): DNA replication licensing factor Mcm2 [K02540; EC 5.6.2.3]
* Mcm3 (120896463): DNA replication licensing factor Mcm3 [K02541; EC 5.6.2.3]
* dpa (120896148): DNA replication licensing factor MCM4 [K02212; EC 5.6.2.3]
* Mcm5 (120893616): DNA replication licensing factor Mcm5 [K02209; EC 5.6.2.3]
* Mcm6 (120903673): DNA replication licensing factor Mcm6 [K02542; EC 5.6.2.3]
* Mcm7 (120896796): DNA replication licensing factor Mcm7 [K02210; EC 5.6.2.3]
* RPA2 (120901382): replication protein A 32 kDa subunit [K10739]
* 120900256: replication protein A 14 kDa subunit B-like [K10740]
* Gnf1 (120895715): replication factor C subunit 1 [K10754]
* RfC4 (120895667): replication factor C subunit 2 [K10755]
* 120896380: replication factor C subunit 4 [K10755]
* RfC3 (120898158): replication factor C subunit 5 [K10756]
* RfC38 (120901677): replication factor C subunit 3 [K10756]
* 120899938: ribonuclease H2 subunit A [K10743; EC 3.1.26.4]
* 120900545: ribonuclease H2 subunit B [K10744]
* 120904234: ribonuclease H2 subunit C [K10745]
